UDP-alpha-D-glucuronate biosynthesis in Planosporangium flavigriseum

Class: Nucleotide-sugar biosynthesis. Proteins placed by automatic annotation (unreviewed entries).

Sub-pathway: UDP-alpha-D-glucuronate from UDP-alpha-D-glucose
Step 1 of 1: UDP-glucose 6-dehydrogenase (EC 1.1.1.22). Genes: Pfl04_11960 (A0A8J3LGZ0), Pfl04_46460 (A0A8J3LP23)
  UDP-alpha-D-glucose + 2 NAD(+) + H2O = UDP-alpha-D-glucuronate + 2 NADH + 3 H(+) [RHEA:23596]
